Pathway: Phenylalanine metabolism - Saccharolobus shibatae
KEGG pathway sshi00360
Organism: Saccharolobus shibatae (Prokaryotes > Archaea > Thermoproteota > Saccharolobus)
Derived from the reference map by orthology, which does not show that the pathway is active here.
Class: Metabolism > Amino acid metabolism

Reactions
* trans-Cinnamate => cis-3-(3-Carboxyethenyl)-3,5-cyclohexadiene-1,2-diol. trans-Cinnamate + Oxygen + NADH + H+ <=> cis-3-(3-Carboxyethenyl)-3,5-cyclohexadiene-1,2-diol + NAD+ (R06783, EC 1.14.12.19). Catalysed by 3-phenylpropionate/trans-cinnamate dioxygenase ferredoxin reductase component: J5U23_02012, J5U23_02035.
* 5-Carboxy-2-pentenoyl-CoA => (3S)-3-Hydroxyadipyl-CoA. 5-Carboxy-2-pentenoyl-CoA + H2O <=> (3S)-3-Hydroxyadipyl-CoA (R06942, EC 4.2.1.17). Catalysed by enoyl-CoA hydratase: J5U23_00870.
* Phenylpropanoate => cis-3-(Carboxy-ethyl)-3,5-cyclo-hexadiene-1,2-diol. Phenylpropanoate + Oxygen + NADH + H+ <=> cis-3-(Carboxy-ethyl)-3,5-cyclo-hexadiene-1,2-diol + NAD+ (R06782, EC 1.14.12.19). Catalysed by 3-phenylpropionate/trans-cinnamate dioxygenase ferredoxin reductase component: J5U23_02012, J5U23_02035.
* Phenylacetyl-CoA => Phenylacetic acid. Phenylacetyl-CoA + H2O <=> Phenylacetic acid + CoA (R09840, EC 3.1.2.-). Catalysed by acyl-CoA thioesterase: J5U23_00872.
* Phenylpyruvate <=> L-Phenylalanine. L-Phenylalanine + 2-Oxoglutarate <=> Phenylpyruvate + L-Glutamate (R00694, EC 2.6.1.1, 2.6.1.9). Catalysed by aspartate aminotransferase: J5U23_02579; histidinol-phosphate aminotransferase: J5U23_02809, J5U23_02986.
* 2-Phenylacetamide => Phenylacetic acid. 2-Phenylacetamide + H2O <=> Phenylacetic acid + Ammonia (R02540, EC 3.5.1.4). Catalysed by amidase: J5U23_01959.

Other genes on the map
* J5U23_00867: Coenzyme
